Organism: Ureibacillus manganicus DSM 26584. Proteins placed by automatic annotation (unreviewed entries).

Sub-pathway: (S)-tetrahydrodipicolinate from L-aspartate
Step 1 of 4: aspartate kinase (EC 2.7.2.4). Genes: CD29_09565 (A0A0A3I2H3), CD29_10220 (A0A0A3I7M3)
  L-aspartate + ATP = 4-phospho-L-aspartate + ADP [RHEA:23776]
Step 2 of 4: aspartate-semialdehyde dehydrogenase (EC 1.2.1.11). Genes: asd (CD29_17940, A0A0A3IKW6)
  L-aspartate 4-semialdehyde + phosphate + NADP(+) = 4-phospho-L-aspartate + NADPH + H(+) [RHEA:24284]
Step 3 of 4: 4-hydroxy-tetrahydrodipicolinate synthase (EC 4.3.3.7). Genes: dapA (CD29_17945, A0A0A3HYM2), dapA (CD29_07815, A0A0A3I3D7)
  L-aspartate 4-semialdehyde + pyruvate = (2S,4S)-4-hydroxy-2,3,4,5-tetrahydrodipicolinate + H2O + H(+) [RHEA:34171]
Step 4 of 4: 4-hydroxy-tetrahydrodipicolinate reductase (EC 1.17.1.8). Genes: dapB (CD29_05390, A0A0A3IXI1)
  (S)-2,3,4,5-tetrahydrodipicolinate + NADP(+) + H2O = (2S,4S)-4-hydroxy-2,3,4,5-tetrahydrodipicolinate + NADPH + H(+) [RHEA:35331]
  (S)-2,3,4,5-tetrahydrodipicolinate + NAD(+) + H2O = (2S,4S)-4-hydroxy-2,3,4,5-tetrahydrodipicolinate + NADH + H(+) [RHEA:35323]

Sub-pathway: DL-2,6-diaminopimelate from (S)-tetrahydrodipicolinate
Step 1 of 1: diaminopimelate dehydrogenase (EC 1.4.1.16). Genes: CD29_15630 (A0A0A3HWY3)
  meso-2,6-diaminopimelate + NADP(+) + H2O = (S)-2-amino-6-oxoheptanedioate + NH4(+) + NADPH + H(+) [RHEA:13561]

Sub-pathway: LL-2,6-diaminopimelate from (S)-tetrahydrodipicolinate (acetylase route)
Step 1 of 3: tetrahydrodipicolinate N-acetyltransferase (EC 2.3.1.89). Genes: dapH (CD29_01095, A0A0A3ICG9)
  (S)-2,3,4,5-tetrahydrodipicolinate + acetyl-CoA + H2O = L-2-acetamido-6-oxoheptanedioate + CoA [RHEA:13085]
Step 3 of 3: N-acetyldiaminopimelate deacetylase (EC 3.5.1.47). Genes: CD29_01090 (A0A0A3J0D1)
  N-acetyl-(2S,6S)-2,6-diaminopimelate + H2O = (2S,6S)-2,6-diaminopimelate + acetate [RHEA:20405]

Sub-pathway: DL-2,6-diaminopimelate from LL-2,6-diaminopimelate
Step 1 of 1: diaminopimelate epimerase (EC 5.1.1.7). Genes: dapF (CD29_09420, A0A0A3I822)
  (2S,6S)-2,6-diaminopimelate = meso-2,6-diaminopimelate [RHEA:15393]

Sub-pathway: L-lysine from DL-2,6-diaminopimelate
Step 1 of 1: diaminopimelate decarboxylase (EC 4.1.1.20). Genes: lysA (CD29_05745, A0A0A3I471)
  meso-2,6-diaminopimelate + H(+) = L-lysine + CO2 [RHEA:15101]

Pathway: L-lysine biosynthesis via DAP pathway (amino-acid biosynthesis) in Ureibacillus manganicus DSM 26584.
